# Photosynthesis > photophosphorylation > Cytb6/f to PS-I electron carriers > cytochrome hemoprotein (Cytc6a)

Organism: Hordeum vulgare
Source: MapMan bin assignment (PLAZA 5.0)

Genes assigned to this bin (1):
- Horvu_MOREX_2H01G264700

Identifier: 1.1.3.2
Parent bin: Photosynthesis > photophosphorylation > Cytb6/f to PS-I electron carriers
